Phenylalanine metabolism in Desmospora sp 8437
Subsystem of AGORA2 Desmospora sp 8437, a genome-scale metabolic model of Desmospora sp 8437, version 2.01. It holds 13 reactions and 13 genes.

1. 3-deoxy-D-arabino-heptulosonate 7-phosphate synthetase, EC 4.1.2.15
   D-Erythrose 4-phosphate + H2O + Phosphoenolpyruvate → 2-Dehydro-3-deoxy-D-arabino-heptonate 7-phosphate + phosphate  (cytosol)
   Genes: unknown gene and (HMPREF9374_RS07560 or HMPREF9374_RS08005) and unknown gene

2. 3-dehydroquinate synthase, EC 4.2.3.4
   2-Dehydro-3-deoxy-D-arabino-heptonate 7-phosphate → 3-Dehydroquinate + phosphate  (cytosol)
   Genes: HMPREF9374_RS02020

3. 3-dehydroquinate dehydratase, irreversible, EC 4.2.1.10
   3-Dehydroquinate → 3-Dehydroshikimate + H2O  (cytosol)
   Genes: HMPREF9374_RS01190

4. shikimate dehydrogenase, EC 1.1.1.25
   3-Dehydroshikimate + H+ + NADPH ⇌ NADP+ + Shikimate  (cytosol)
   Genes: HMPREF9374_RS06350

5. shikimate kinase, EC 2.7.1.71
   ATP + Shikimate → ADP + H+ + Shikimate 5-phosphate  (cytosol)
   Genes: HMPREF9374_RS05215

6. 3-phosphoshikimate 1-carboxyvinyltransferase, EC 2.5.1.19
   Phosphoenolpyruvate + Shikimate 5-phosphate ⇌ 5-O-(1-Carboxyvinyl)-3-phosphoshikimate + phosphate  (cytosol)

7. chorismate synthase, EC 4.2.3.5
   5-O-(1-Carboxyvinyl)-3-phosphoshikimate → chorismate + phosphate  (cytosol)
   Genes: HMPREF9374_RS02015

8. chorismate mutase, EC 5.4.99.5
   chorismate → Prephenate  (cytosol)
   Genes: HMPREF9374_RS02025

9. L-arogenate:2-oxoglutarate aminotransferase, EC 2.6.1.57
   L-Arogenate + Oxaloacetate ⇌ L-aspartate + Prephenate  (cytosol)
   Genes: HMPREF9374_RS02060

10. prephenate dehydratase, EC 4.2.1.51
   H+ + Prephenate → CO2 + H2O + keto-phenylpyruvate  (cytosol)
   Genes: HMPREF9374_RS00690

11. Phenylalanine Transaminase, EC 2.6.1.1, 2.6.1.42, 2.6.1.5, 2.6.1.57, 2.6.1.58, 2.6.1.9
   2-Oxoglutarate + L-phenylalanine ⇌ L-glutamate + keto-phenylpyruvate  (cytosol)
   Genes: ((HMPREF9374_RS02060 or HMPREF9374_RS13055) and HMPREF9374_RS02060) or HMPREF9374_RS13055

12. Phenylpyruvate:Oxygen Oxidoreductase (Hydroxylating, Decarboxylating), EC 1.13.11.27
   O2 + keto-phenylpyruvate → 2-Hydroxyphenylacetate + CO2  (cytosol)
   Genes: HMPREF9374_RS05840

13. Phenylacetaldehyde:NAD+ Oxidoreductase Phenylalanine Metabolism Styrene Degradation, EC 1.2.1.5
   H2O + NAD+ + phenylacetaldehyde → 2 H+ + NADH + phenylacetate  (cytosol)
   Genes: HMPREF9374_RS16615